A KEGG organism pathway
Organism: Promicromonospora sp. Populi (Prokaryotes > Bacteria > Actinomycetota > Promicromonospora)
Projected from a reference pathway through KEGG orthologs, so not all of it need apply to this organism.
Only part of this genome's gene assignments is listed here.

Reactions
  2-Dehydro-3-deoxy-D-arabino-heptonate 7-phosphate => 3-Dehydroquinate. 2-Dehydro-3-deoxy-D-arabino-heptonate 7-phosphate <=> 3-Dehydroquinate + Orthophosphate (R03083, EC 4.2.3.4). Catalysed by 3-dehydroquinate synthase: aroB (AB1046_03950).
  Shikimate 3-phosphate <=> 5-O-(1-Carboxyvinyl)-3-phosphoshikimate. Phosphoenolpyruvate + Shikimate 3-phosphate <=> Orthophosphate + 5-O-(1-Carboxyvinyl)-3-phosphoshikimate (R03460, EC 2.5.1.19). Catalysed by 3-phosphoshikimate 1-carboxyvinyltransferase: aroA (AB1046_21730).
  5-O-(1-Carboxyvinyl)-3-phosphoshikimate => Chorismate. 5-O-(1-Carboxyvinyl)-3-phosphoshikimate <=> Chorismate + Orthophosphate (R01714, EC 4.2.3.5). Catalysed by chorismate synthase: aroC (AB1046_03940).
  Chorismate => Anthranilate. Chorismate + Ammonia <=> Anthranilate + Pyruvate + H2O (R00985, EC 4.1.3.27). Catalysed by anthranilate synthase component I: AB1046_06185.
  Chorismate => Anthranilate. Chorismate + L-Glutamine <=> Anthranilate + Pyruvate + L-Glutamate (R00986, EC 4.1.3.27). Catalysed by anthranilate synthase component I: AB1046_06185.
  1-(2-Carboxyphenylamino)-1-deoxy-D-ribulose 5-phosphate <=> Indoleglycerol phosphate. 1-(2-Carboxyphenylamino)-1-deoxy-D-ribulose 5-phosphate <=> Indoleglycerol phosphate + CO2 + H2O (R03508, EC 4.1.1.48). Catalysed by indole-3-glycerol phosphate synthase: trpC (AB1046_06160).
  Indoleglycerol phosphate <=> L-Tryptophan. L-Serine + Indoleglycerol phosphate <=> L-Tryptophan + D-Glyceraldehyde 3-phosphate + H2O (R02722, EC 4.2.1.20). Catalysed by tryptophan synthase alpha chain: trpA (AB1046_06150).
  Indoleglycerol phosphate <=> Indole. Indoleglycerol phosphate <=> Indole + D-Glyceraldehyde 3-phosphate (R02340, EC 4.2.1.20). Catalysed by tryptophan synthase alpha chain: trpA.
  Indole => L-Tryptophan. L-Serine + Indole <=> L-Tryptophan + H2O (R00674, EC 4.2.1.20). Catalysed by tryptophan synthase alpha chain: trpA.

The pathway described above: Phenylalanine, tyrosine and tryptophan biosynthesis - Promicromonospora sp. Populi
KEGG pathway prou00400
Class: Metabolism > Amino acid metabolism
